Organism: Rattus norvegicus (translated from human by orthology)

Regulation collected from pathway and interaction resources:
E2f4 regulates transcription of [this gene product] [HTRIdb; PMID 17531812]

Target: Nxph4
Identifier: A0A0G2JSW7